Organism: Celeribacter halophilus. Proteins placed by automatic annotation (unreviewed entries).

Sub-pathway: 5-oxo-4,5-dihydro-2-furylacetate from catechol
Step 3 of 3: muconolactone Delta-isomerase (EC 5.3.3.4). Genes: SAMN04488138_12317 (A0A1I3WF13)
  (S)-muconolactone = (4,5-dihydro-5-oxofuran-2-yl)-acetate [RHEA:12348]

Pathway: beta-ketoadipate pathway (aromatic compound metabolism) in Celeribacter halophilus.
